IMP biosynthesis via salvage pathway in Thalassotalea algicola

Class: Purine metabolism. Proteins placed by automatic annotation (unreviewed entries).

Sub-pathway: IMP from inosine
Step 1 of 1: inosine kinase (EC 2.7.1.73). Genes: gsk (HII17_14180, A0A7Y0Q7Y9)
  inosine + ATP = IMP + ADP + H(+) [RHEA:21140]
  guanosine + ATP = GMP + ADP + H(+) [RHEA:27710]
